Proline biosynthesis in Rodentibacter heylii G1

Genome GCF_010587025.1 (Gammaproteobacteria); 3 of 4 orthologous groups present.

- ProB, Glutamate 5-kinase (COG0263; EC 2.7.2.11): FEE42_RS06155 (WP_135969061.1, 366 aa)
- ProA, Gamma-glutamyl phosphate reductase (COG0014; EC 1.2.1.41): FEE42_RS00095 (WP_059365413.1, 417 aa)
- ProC, Pyrroline-5-carboxylate reductase (COG0345; EC 1.5.1.2): FEE42_RS09195 (WP_059368425.1, 271 aa)
Not found in this genome: OCDMu (COG2423)
